451644.16 (emmamglass/ProbioticsAndWomensHealth): Transport
Organism: Mycolicibacterium senegalense
36 reactions.
The model file names no subsystems; reactions are grouped by the subsystem or pathway that their identifiers have in BiGG, VMH, KEGG or MetaCyc, so a group may be only a fragment of its pathway.

1. Cotransport of L-methionine and H+ (rxn47471_c)
   2 L-Methionine [extracellular] + 2 H+ [extracellular] <-> 2 L-Methionine [cytosol] + 2 H+ [cytosol]

2. Light_rxn_2 (rxn31585_c)
   3 Phosphate [extracellular] + 3 ADP [cytosol] + 14 H+ [extracellular] <-> 3 H2O [cytosol] + 3 ATP [cytosol] + 11 H+ [cytosol]

3. Nonpolar-Amino-Acid-Transporting Atpase (rxn18585_c), EC 3.6.3.22
   H2O [extracellular] + L-Tryptophan [extracellular] + ATP [cytosol] -> ADP [cytosol] + Phosphate [cytosol] + L-Tryptophan [cytosol] + H+ [cytosol]

4. Thiamine Transport Via Abc System (rxn05177_c), EC 7.6.2.p
   Thiamin [extracellular] + H2O [extracellular] + ATP [cytosol] -> ADP [cytosol] + Phosphate [cytosol] + H+ [cytosol] + Thiamin [cytosol]

5. Biotin ABC transporter (rxn05223_c)
   BIOT [extracellular] + H2O [extracellular] + ATP [cytosol] -> ADP [cytosol] + Phosphate [cytosol] + H+ [cytosol] + BIOT [cytosol]

6. Cotransport of L-leucine and H+ (rxn46214_c)
   2 L-Leucine [extracellular] + 2 H+ [extracellular] <-> 2 H+ [cytosol] + 2 L-Leucine [cytosol]

7. Nonpolar-Amino-Acid-Transporting Atpase (rxn05168_c), EC 3.6.3.22
   L-Valine [extracellular] + H2O [extracellular] + ATP [cytosol] -> ADP [cytosol] + Phosphate [cytosol] + H+ [cytosol] + L-Valine [cytosol]

8. Light_rxn_1 (rxn31584_c)
   2 NADPH [cytosol] + O2 [cytosol] + 14 H+ [cytosol] -> 2 H2O [extracellular] + 2 NADP [cytosol] + 12 H+ [extracellular]

9. adenosine transport via diffusion (extracellular to periplasm) (rxn08069_c)
   Adenosine [extracellular] <-> Adenosine [cytosol]

10. Abc-Type Manganese Permease Complex (rxn05149_c), EC 3.6.3.35, 3.A.1.15.-, 7.2.2.c
   Mn2+ [extracellular] + H2O [extracellular] + ATP [cytosol] <-> Mn2+ [cytosol] + ADP [cytosol] + Phosphate [cytosol] + H+ [cytosol]

11. Riboflavin permease (rxn05224_c)
   Riboflavin [extracellular] <-> Riboflavin [cytosol]

12. Rxnbwi-115367.Ce (rxn05166_c)
   Co2+ [extracellular] + H2O [extracellular] + ATP [cytosol] <-> ADP [cytosol] + Phosphate [cytosol] + H+ [cytosol] + Co2+ [cytosol]

13. Mg2+-Importing Atpase (rxn08924_c), EC 3.6.3.2, 7.2.2.m
   Mg [extracellular] + H2O [extracellular] + ATP [cytosol] -> ADP [cytosol] + Phosphate [cytosol] + H+ [cytosol] + Mg [cytosol]

14. TRANS-RXN0-205.cp (rxn29112_c)
   Pyridoxol [extracellular] <-> Pyridoxol [cytosol]

15. TRANS-RXN-227.cm (rxn29082_c)
   Citrulline [extracellular] <-> Citrulline [cytosol]

16. calcium efflux  via ABC system (rxn05513_c), EC 3.6.3.-, 3.6.3.8, 7.2.2.h
   H2O [extracellular] + ATP [cytosol] + Ca2+ [extracellular] <-> ADP [cytosol] + Phosphate [cytosol] + Ca2+ [cytosol] + H+ [cytosol]

17. phosphate transport via ABC system (uptake, periplasm) (rxn09122_c), EC 3.6.3.27, 3.A.1.7.-, 7.3.2.1
   H2O [extracellular] + ATP [cytosol] + Phosphate [extracellular] -> ADP [cytosol] + 2 Phosphate [cytosol] + H+ [cytosol]

18. JM_Cre_733 (rxn34088_c)
   Oxaloacetate [extracellular] + H+ [extracellular] + Citrate [extracellular] <-> Oxaloacetate [cytosol] + H+ [cytosol] + Citrate [cytosol]

19. Cotransport of L-phenylalanine and H+ (rxn40745_c)
   2 L-Phenylalanine [extracellular] + 2 H+ [extracellular] <-> 2 L-Phenylalanine [cytosol] + 2 H+ [cytosol]

20. Oxaloacetate Decarboxylase (na pump) (rxn30509_c)
   Oxaloacetate [extracellular] + H+ [extracellular] + 2 Na+ [extracellular] <-> CO2 [cytosol] + Pyruvate [cytosol] + 2 Na+ [cytosol]

21. Folate Transport (Plasma Membrane) (rxn29888_c)
   Folate [extracellular] <-> Folate [cytosol]

22. Chloride/Proton Antiport (rxn08233_c)
   2 Cl- [extracellular] + H+ [extracellular] <-> H+ [cytosol] + 2 Cl- [cytosol]

23. Asparagine/Na+ symporter (rxn34491_c)
   L-Asparagine [extracellular] + Na+ [extracellular] <-> L-Asparagine [cytosol] + Na+ [cytosol]

24. Cotransport of L-alanine and H+ (rxn47859_c)
   2 L-Alanine [extracellular] + 2 H+ [extracellular] <-> 2 L-Alanine [cytosol] + 2 H+ [cytosol]

25. glucose transport via diffusion (extracellular to periplasm) (rxn08617_c)
   D-Glucose [extracellular] <-> D-Glucose [cytosol]

26. Cotransport of L-serine and H+ (rxn42988_c)
   2 L-Serine [extracellular] + 2 H+ [extracellular] <-> 2 L-Serine [cytosol] + 2 H+ [cytosol]

27. Trans-Rxnbwi-115637.Ce.Maizeexp.Tyr_Tyr (rxn05301_c), EC 2.A.3.1.-
   L-Tyrosine [extracellular] + H+ [extracellular] <-> H+ [cytosol] + L-Tyrosine [cytosol]

28. L-lysine transport via diffusion (extracellular to periplasm) (rxn08856_c)
   L-Lysine [extracellular] <-> L-Lysine [cytosol]

29. Cotransport of L-cysteine and H+ (rxn47074_c)
   2 H+ [extracellular] + 2 L-Cysteine [extracellular] <-> 2 H+ [cytosol] + 2 L-Cysteine [cytosol]

30. aspartate-glutamate peroxisomal shuttle (rxn09865_c)
   L-Glutamate [extracellular] + L-Aspartate [extracellular] <-> L-Glutamate [cytosol] + L-Aspartate [cytosol]

31. Cotransport of L-histidine and H+ (rxn44825_c)
   2 H+ [extracellular] + 2 L-Histidine [extracellular] <-> 2 H+ [cytosol] + 2 L-Histidine [cytosol]

32. Trans-Rxnbwi-115637.Ce.Maizeexp.Pro_Pro (rxn05638_c)
   H+ [extracellular] + L-Proline [extracellular] <-> H+ [cytosol] + L-Proline [cytosol]

33. sodium independent glutamine/arginine exchange (rxn27379_c)
   L-Arginine [extracellular] + L-Glutamine [extracellular] <-> L-Arginine [cytosol] + L-Glutamine [cytosol]

34. Cotransport of L-glycine and H+ (rxn42058_c)
   2 Glycine [extracellular] + 2 H+ [extracellular] <-> 2 Glycine [cytosol] + 2 H+ [cytosol]

35. L-Isoleucine Transport In Via Sodium Symport (rxn05241_c)
   L-Isoleucine [extracellular] + Na+ [extracellular] <-> L-Isoleucine [cytosol] + Na+ [cytosol]

36. L-threonine  via sodium symport (periplasm) (rxn09306_c)
   L-Threonine [extracellular] + Na+ [extracellular] <-> L-Threonine [cytosol] + Na+ [cytosol]